L-tyrosine biosynthesis in Nonomuraea zeae

Class: Amino-acid biosynthesis. Proteins placed by automatic annotation (unreviewed entries).

Sub-pathway: (4-hydroxyphenyl)pyruvate from prephenate (NAD(+) route)
Step 1 of 1: prephenate dehydrogenase (EC 1.3.1.12). Genes: ETD85_27415 (A0A5S4GWY1)
  prephenate + NAD(+) = 3-(4-hydroxyphenyl)pyruvate + CO2 + NADH [RHEA:13869]
